A KEGG organism pathway
Organism: Streptomyces hundungensis (Prokaryotes > Bacteria > Actinomycetota > Streptomyces)
Derived from the reference map by orthology, which does not show that the pathway is active here.

[Genes]
* DWB77_01536: hypothetical protein [K01206; EC 3.2.1.51]
* exo_I_1 (DWB77_03052): Beta-hexosaminidase [K12373; EC 3.2.1.52]
* exo_I_2 (DWB77_04753): Beta-hexosaminidase [K12373; EC 3.2.1.52]
* DWB77_04906: Beta-N-acetylhexosaminidase [K12373; EC 3.2.1.52]
* csxA_1 (DWB77_00475): Exo-beta-D-glucosaminidase [K01192; EC 3.2.1.25]

The pathway described above: Lysosome - Streptomyces hundungensis
KEGG pathway shun04142
Class: Cellular Processes > Transport and catabolism
